A KEGG organism pathway
Organism: Bison bison bison (American bison) (Eukaryotes > Animals > Mammals > Artiodactyla)
The steps and any description are KEGG's general ones. This genome's genes are matched to them by orthology.

Reactions
L-Tyrosine => L-Tyrosyl-tRNA(Tyr). ATP + L-Tyrosine + tRNA(Tyr) <=> AMP + Diphosphate + L-Tyrosyl-tRNA(Tyr) (R02918, EC 6.1.1.1). Catalysed by tyrosyl-tRNA synthetase: YARS1 (104986391), YARS2 (105003425).
L-Alanine => L-Alanyl-tRNA. ATP + L-Alanine + tRNA(Ala) <=> AMP + Diphosphate + L-Alanyl-tRNA (R03038, EC 6.1.1.7). Catalysed by alanyl-tRNA synthetase: AARS1 (104996464), AARS2 (105005192).
L-Arginine => L-Arginyl-tRNA(Arg). ATP + L-Arginine + tRNA(Arg) <=> AMP + Diphosphate + L-Arginyl-tRNA(Arg) (R03646, EC 6.1.1.19). Catalysed by arginyl-tRNA synthetase: RARS2 (104984768), RARS1 (105005383).
L-Asparagine => L-Asparaginyl-tRNA(Asn). ATP + L-Asparagine + tRNA(Asn) <=> AMP + Diphosphate + L-Asparaginyl-tRNA(Asn) (R03648, EC 6.1.1.22). Catalysed by asparaginyl-tRNA synthetase: NARS2 (104998159), NARS1 (104999250).
L-Asparaginyl-tRNA(Asn) => L-Aspartyl-tRNA(Asn). L-Asparaginyl-tRNA(Asn) + L-Glutamate + Orthophosphate + ADP <=> L-Aspartyl-tRNA(Asn) + L-Glutamine + ATP + H2O (R04212, EC 6.3.5.6). Catalysed by aspartyl-tRNA(Asn)/glutamyl-tRNA(Gln) amidotransferase subunit A: 104999033, QRSL1 (105000714); aspartyl-tRNA(Asn)/glutamyl-tRNA(Gln) amidotransferase subunit B: GATB (104989162); aspartyl-tRNA(Asn)/glutamyl-tRNA(Gln) amidotransferase subunit C: GATC (104980054).
L-Cysteine => L-Cysteinyl-tRNA(Cys). ATP + L-Cysteine + tRNA(Cys) <=> AMP + Diphosphate + L-Cysteinyl-tRNA(Cys) (R03650, EC 6.1.1.16). Catalysed by cysteinyl-tRNA synthetase: CARS2 (104982209).
L-Glutamine => Glutaminyl-tRNA. ATP + L-Glutamine + tRNA(Gln) <=> AMP + Diphosphate + Glutaminyl-tRNA (R03652, EC 6.1.1.18). Catalysed by glutaminyl-tRNA synthetase: QARS1 (104997222).
Glutaminyl-tRNA => L-Glutamyl-tRNA(Gln). Glutaminyl-tRNA + L-Glutamate + Orthophosphate + ADP <=> L-Glutamyl-tRNA(Gln) + L-Glutamine + ATP + H2O (R03905, EC 6.3.5.7). Catalysed by aspartyl-tRNA(Asn)/glutamyl-tRNA(Gln) amidotransferase subunit A: 104999033, QRSL1; aspartyl-tRNA(Asn)/glutamyl-tRNA(Gln) amidotransferase subunit B: GATB; aspartyl-tRNA(Asn)/glutamyl-tRNA(Gln) amidotransferase subunit C: GATC.
Glycine => Glycyl-tRNA(Gly). ATP + Glycine + tRNA(Gly) <=> AMP + Diphosphate + Glycyl-tRNA(Gly) (R03654, EC 6.1.1.14). Catalysed by glycyl-tRNA synthetase: GARS1 (104980638).
L-Histidine => L-Histidyl-tRNA(His). ATP + L-Histidine + tRNA(His) <=> AMP + Diphosphate + L-Histidyl-tRNA(His) (R03655, EC 6.1.1.21). Catalysed by histidyl-tRNA synthetase: HARS1 (104996215), HARS2 (104996217).
L-Isoleucine => L-Isoleucyl-tRNA(Ile). ATP + L-Isoleucine + tRNA(Ile) <=> AMP + Diphosphate + L-Isoleucyl-tRNA(Ile) (R03656, EC 6.1.1.5). Catalysed by isoleucyl-tRNA synthetase: IARS1 (104985704), IARS2 (104998196).
L-Leucine => L-Leucyl-tRNA. ATP + L-Leucine + tRNA(Leu) <=> AMP + Diphosphate + L-Leucyl-tRNA (R03657, EC 6.1.1.4). Catalysed by leucyl-tRNA synthetase: LARS1 (104996389), LARS2 (105004713).
L-Lysine => L-Lysyl-tRNA. ATP + L-Lysine + tRNA(Lys) <=> AMP + Diphosphate + L-Lysyl-tRNA (R03658, EC 6.1.1.6). Catalysed by lysyl-tRNA synthetase, class II: KARS1 (104996492).
L-Methionine => L-Methionyl-tRNA. ATP + L-Methionine + tRNA(Met) <=> AMP + Diphosphate + L-Methionyl-tRNA (R03659, EC 6.1.1.10). Catalysed by methionyl-tRNA synthetase: MARS1 (104988120), MARS2 (105003625).
L-Methionyl-tRNA + 10-Formyltetrahydrofolate <=> Tetrahydrofolate + N-Formylmethionyl-tRNA (R03940, EC 2.1.2.9). Catalysed by methionyl-tRNA formyltransferase: MTFMT (104984698).
L-Phenylalanine => L-Phenylalanyl-tRNA(Phe). ATP + L-Phenylalanine + tRNA(Phe) <=> AMP + Diphosphate + L-Phenylalanyl-tRNA(Phe) (R03660, EC 6.1.1.20). Catalysed by phenylalanyl-tRNA synthetase alpha chain: FARS2 (104985596), FARSA (104999842); phenylalanyl-tRNA synthetase beta chain: FARSB (104986472).
L-Proline => L-Prolyl-tRNA(Pro). ATP + L-Proline + tRNA(Pro) <=> AMP + Diphosphate + L-Prolyl-tRNA(Pro) (R03661, EC 6.1.1.15). Catalysed by prolyl-tRNA synthetase: PARS2 (104993743); bifunctional glutamyl/prolyl-tRNA synthetase: EPRS1 (104998199).
L-Serine => L-Seryl-tRNA(Ser). ATP + L-Serine + tRNA(Ser) <=> AMP + Diphosphate + L-Seryl-tRNA(Ser) (R03662, EC 6.1.1.11). Catalysed by seryl-tRNA synthetase: SARS1 (104981683), SARS2 (104995328).
L-Threonine => L-Threonyl-tRNA(Thr). ATP + L-Threonine + tRNA(Thr) <=> AMP + Diphosphate + L-Threonyl-tRNA(Thr) (R03663, EC 6.1.1.3). Catalysed by threonyl-tRNA synthetase: TARS2 (104987669), TARS3 (104991030), TARS1 (104998576).
L-Tryptophan => L-Tryptophanyl-tRNA(Trp). ATP + L-Tryptophan + tRNA(Trp) <=> AMP + Diphosphate + L-Tryptophanyl-tRNA(Trp) (R03664, EC 6.1.1.2). Catalysed by tryptophanyl-tRNA synthetase: WARS2 (104993821), WARS1 (104996959).
L-Valine => L-Valyl-tRNA(Val). ATP + L-Valine + tRNA(Val) <=> AMP + Diphosphate + L-Valyl-tRNA(Val) (R03665, EC 6.1.1.9). Catalysed by valyl-tRNA synthetase: VARS1 (104983795), VARS2 (105001092).
L-Aspartate => L-Aspartyl-tRNA(Asp). tRNA(Asp) + L-Aspartate + ATP <=> L-Aspartyl-tRNA(Asp) + Diphosphate + AMP (R05577, EC 6.1.1.12). Catalysed by aspartyl-tRNA synthetase: DARS2 (104995988); aspartyl-tRNA synthetase: DARS1 (104998488).
L-Glutamate => L-Glutamyl-tRNA(Glu). tRNA(Glu) + L-Glutamate + ATP <=> L-Glutamyl-tRNA(Glu) + Diphosphate + AMP (R05578, EC 6.1.1.17). Catalysed by glutamyl-tRNA synthetase: EARS2 (104986579); bifunctional glutamyl/prolyl-tRNA synthetase: EPRS1.
L-Serine => L-Seryl-tRNA(Sec). ATP + L-Serine + tRNA(Sec) <=> AMP + Diphosphate + L-Seryl-tRNA(Sec) (R08218, EC 6.1.1.11). Catalysed by seryl-tRNA synthetase: SARS1, SARS2.
L-Seryl-tRNA(Sec) => O-Phosphoseryl-tRNA(Sec). L-Seryl-tRNA(Sec) + ATP <=> O-Phosphoseryl-tRNA(Sec) + ADP (R08223, EC 2.7.1.164). Catalysed by O-phosphoseryl-tRNA(Sec) kinase: PSTK (105002540).
O-Phosphoseryl-tRNA(Sec) => L-Selenocysteinyl-tRNA(Sec). O-Phosphoseryl-tRNA(Sec) + Selenophosphoric acid + H2O <=> L-Selenocysteinyl-tRNA(Sec) + 2 Orthophosphate (R08224, EC 2.9.1.2). Catalysed by O-phospho-L-seryl-tRNASec:L-selenocysteinyl-tRNA synthase: SEPSECS (104988564).

This pathway is Aminoacyl-tRNA biosynthesis - Bison bison bison (American bison).
KEGG pathway bbis00970
Class: Genetic Information Processing > Translation
